Pathway: Cholesterol metabolism - Bos taurus (cow)
KEGG pathway bta04979
Organism: Bos taurus (cow) (Eukaryotes > Animals > Mammals > Artiodactyla)
Projected from a reference pathway through KEGG orthologs, so not all of it need apply to this organism.
Class: Organismal Systems > Digestive system

Cholesterol is an essential component of mammalian cell membranes as well as a precursor of bile acids, vitamin D and steroid hormones. Cholesterol homeostasis in humans is regulated by well-balanced mechanisms of intestinal uptake, endogenous synthesis, transport in lipoprotein particles, and biliary excretion. Its abnormal metabolism can lead to increased risk for various endocrine disorders and cardiovascular diseases.

Interactions and regulation (reference wiring, genes placed by orthology)
* Key: -> activation, -| inhibition, => induced expression, =| repressed expression, --- binding, -+- dissociation, ..> indirect effect, -/- lost interaction, ... state change.
* APOC2 -> LPL
* ABCA1 --- APOA1
* APOA1 -> LCAT
* APOH -> LPL
* ANGPTL8 -> ANGPTL3/ANGPTL4
* ANGPTL3/ANGPTL4 -| LPL
* APOA1 --- ABCA1
* APOB --- SORT1; LDLR
* LDLRAP1 --- LDLR
* APOE --- LRP1/LRP2
* LRPAP1 -| LRP1/LRP2
* MYLIP ubiquitinates LDLR
* STARD3 --- VAPA/VAPB
* NPC1 --- OSBPL5
* STARD3 --- VDAC1/VDAC2/VDAC3
* VDAC1/VDAC2/VDAC3 --- TSPO
* TSPO --- VDAC1/VDAC2/VDAC3
* VDAC1/VDAC2/VDAC3 --- STAR
* CIDEB --- APOB
* SORT1 --- APOB

Genes
* LIPA (100125267): lysosomal acid lipase/cholesteryl ester hydrolase precursor [K01052; EC 3.1.1.13]
* LRP2 (100337021): low-density lipoprotein receptor-related protein 2 [K06233]
* ANGPTL8 (101902412): angiopoietin-like protein 8 [K22289]
* 107133155: apolipoprotein C-III [K08759]
* 132345653: STARD3 N-terminal like protein [K28800]
* NPC2 (280815): NPC intracellular cholesterol transporter 2 precursor [K13443]
* LPL (280843): lipoprotein lipase precursor [K01059; EC 3.1.1.34]
* APOE (281004): apolipoprotein E precursor [K04524]
* APOH (281006): beta-2-glycoprotein 1 precursor [K17305]
* TSPO (281033): translocator protein [K05770]
* CD36 (281052): platelet glycoprotein 4 [K06259]
* LDLR (281276): low-density lipoprotein receptor precursor [K12473]
* STAR (281507): steroidogenic acute regulatory protein, mitochondrial precursor [K16931]
* APOA1 (281631): apolipoprotein A-I preproprotein [K08757]
* VDAC1 (282119): voltage-dependent anion-selective channel protein 1 [K05862]
* VDAC2 (282120): voltage-dependent anion-selective channel protein 2 [K15040]
* SCARB1 (282346): scavenger receptor class B member 1 [K13885]
* VDAC3 (282716): voltage-dependent anion-selective channel protein 3 [K15041]
* NPC1 (286772): NPC intracellular cholesterol transporter 1 precursor [K12385]
* VAPB (326580): vesicle-associated membrane protein-associated protein B [K10707]
* APOC3 (408009): apolipoprotein C-III precursor [K08759]
* APOB (494004): apolipoprotein B-100 [K14462]
* SOAT1 (504287): sterol O-acyltransferase 1 [K00637; EC 2.3.1.26]
* LRPAP1 (504957): alpha-2-macroglobulin receptor-associated protein precursor [K22290]
* APOA2 (505394): apolipoprotein A-II precursor [K08758]
* PLTP (505640): phospholipid transfer protein precursor [K08761]
* ABCG8 (508829): ATP-binding cassette sub-family G member 8 [K05684]
* LIPG (509808): endothelial lipase [K22284; EC 3.1.1.3]
* ANGPTL4 (509963): angiopoietin-related protein 4 precursor [K08767]
* STARD3NL (510042): STARD3 N-terminal-like protein [K28800]
* CYP7A1 (510507): cholesterol 7-alpha-monooxygenase [K00489; EC 1.14.14.23]
* LCAT (510960): phosphatidylcholine-sterol acyltransferase precursor [K00650; EC 2.3.1.43]
* LDLRAP1 (511199): low density lipoprotein receptor adapter protein 1 [K12474]
* STARD3 (511267): stAR-related lipid transfer protein 3 [K22291]
* SORT1 (511591): sortilin isoform X3 [K12388]
* CYP27A1 (511960): sterol 26-hydroxylase, mitochondrial [K00488; EC 1.14.15.15]
* SOAT2 (513554): sterol O-acyltransferase 2 [K00637; EC 2.3.1.26]
* ABCG5 (515536): ATP-binding cassette sub-family G member 5 [K05683]
* VAPA (516024): vesicle-associated membrane protein-associated protein A [K06096]
* 518526: platelet glycoprotein 4 [K06259]
* CIDEB (528834): lipid transferase CIDEB [K25914]
* ABCB11 (531150): bile salt export pump [K05664]
* OSBPL5 (532690): oxysterol-binding protein-related protein 5 isoform X1 [K20464]
* LRP1 (533894): prolow-density lipoprotein receptor-related protein 1 isoform X1 [K04550]
* NCEH1 (534212): neutral cholesterol ester hydrolase 1 [K14349; EC 3.1.1.-]
* LIPC (535192): hepatic triacylglycerol lipase precursor [K22283; EC 3.1.1.3]
* ABCA1 (535379): phospholipid-transporting ATPase ABCA1 [K05641]
* APOA4 (537301): apolipoprotein A-IV precursor [K08760]
* MYLIP (541070): E3 ubiquitin-protein ligase MYLIP [K10637; EC 2.3.2.27]
* APOC2 (618039): apolipoprotein C-II precursor [K22287]
* ANGPTL3 (782603): angiopoietin-related protein 3 precursor [K22288]

Compounds on the reference map, across all species
Fatty acid; Cholesterol; Triacylglycerol; Phospholipid; Glycocholate; Cholesterol ester; Taurocholate; Taurochenodeoxycholate; Glycochenodeoxycholate; Cholest-5-ene-3beta,26-diol

Related pathways
* Steroid biosynthesis; Primary bile acid biosynthesis; Terpenoid backbone biosynthesis; Fat digestion and absorption; Bile secretion

References
* Paththinige CS et al. Genetic determinants of inherited susceptibility to hypercholesterolemia - a comprehensive literature review. Lipids Health Dis 16:103 (2017) doi:10.1186/s12944-017-0488-4
* Oldoni F et al. Mendelian disorders of high-density lipoprotein metabolism. Circ Res 114:124-42 (2014) doi:10.1161/CIRCRESAHA.113.300634
* Lusis AJ et al. Genetic basis of atherosclerosis: part I: new genes and pathways. Circulation 110:1868-73 (2004) doi:10.1161/01.CIR.0000143041.58692.CC
* Wasan KM et al. Impact of lipoproteins on the biological activity and disposition of hydrophobic drugs: implications for drug discovery. Nat Rev Drug Discov 7:84-99 (2008) doi:10.1038/nrd2353
* Ikonen E. Cellular cholesterol trafficking and compartmentalization. Nat Rev Mol Cell Biol 9:125-38 (2008) doi:10.1038/nrm2336
* Vaziri ND. HDL abnormalities in nephrotic syndrome and chronic kidney disease. Nat Rev Nephrol 12:37-47 (2016) doi:10.1038/nrneph.2015.180
* Kingwell BA et al. HDL-targeted therapies: progress, failures and future. Nat Rev Drug Discov 13:445-64 (2014) doi:10.1038/nrd4279
* Do RQ et al. Evolving targets for lipid-modifying therapy. EMBO Mol Med 6:1215-30 (2014) doi:10.15252/emmm.201404000
* Feingold KR and Grunfeld C. Introduction to Lipids and Lipoproteins Endotext (2000)
* Sacks FM. The crucial roles of apolipoproteins E and C-III in apoB lipoprotein metabolism in normolipidemia and hypertriglyceridemia. Curr Opin Lipidol 26:56-63 (2015) doi:10.1097/MOL.0000000000000146
* Yasuda T et al. Update on the role of endothelial lipase in high-density lipoprotein metabolism, reverse cholesterol transport, and atherosclerosis. Circ J 74:2263-70 (2010) doi:10.1253/circj.CJ-10-0934
* Wang S and Smith JD. ABCA1 and nascent HDL biogenesis. Biofactors 40:547-54 (2014) doi:10.1002/biof.1187
* Hassan M. ANGPLT3: A novel modulator of lipid metabolism. Glob Cardiol Sci Pract 2017:e201706 (2017) doi:10.21542/gcsp.2017.6
* Dijk W and Kersten S. Regulation of lipoprotein lipase by Angptl4. Trends Endocrinol Metab 25:146-55 (2014) doi:10.1016/j.tem.2013.12.005
* Huuskonen J et al. The impact of phospholipid transfer protein (PLTP) on HDL metabolism. Atherosclerosis 155:269-81 (2001) doi:10.1016/S0021-9150(01)00447-6
* Shinkai H. Cholesteryl ester transfer-protein modulator and inhibitors and their potential for the treatment of cardiovascular diseases. Vasc Health Risk Manag 8:323-31 (2012) doi:10.2147/VHRM.S25238
* Norata GD et al. Apolipoprotein C-III: From Pathophysiology to Pharmacology. Trends Pharmacol Sci 36:675-87 (2015) doi:10.1016/j.tips.2015.07.001
* Zhong LY et al. Sortilin: A novel regulator in lipid metabolism and atherogenesis. Clin Chim Acta 460:11-7 (2016) doi:10.1016/j.cca.2016.06.013
* Sorrentino V and Zelcer N. Post-transcriptional regulation of lipoprotein receptors by the E3-ubiquitin ligase inducible degrader of the low-density lipoprotein receptor. Curr Opin Lipidol 23:213-9 (2012) doi:10.1097/MOL.0b013e3283532947
* Jiang W and Song BL. Ubiquitin ligases in cholesterol metabolism. Diabetes Metab J 38:171-80 (2014) doi:10.4093/dmj.2014.38.3.171
* Lambert G et al. The PCSK9 decade. J Lipid Res 53:2515-24 (2012) doi:10.1194/jlr.R026658
* Graham A and Allen AM. Mitochondrial function and regulation of macrophage sterol metabolism and inflammatory responses. World J Cardiol 7:277-86 (2015) doi:10.4330/wjc.v7.i5.277
* Elustondo P et al. Mitochondrial cholesterol import. Biochim Biophys Acta 1862:90-101 (2017) doi:10.1016/j.bbalip.2016.08.012
* Raiborg C et al. ER-endosome contact sites: molecular compositions and functions. EMBO J 34:1848-58 (2015) doi:10.15252/embj.201591481
* van der Kant R and Neefjes J. Small regulators, major consequences - Ca(2)(+) and cholesterol at the endosome-ER interface. J Cell Sci 127:929-38 (2014) doi:10.1242/jcs.137539
* Kjolby M et al. Sort1, encoded by the cardiovascular risk locus 1p13.3, is a regulator of hepatic lipoprotein export. Cell Metab 12:213-23 (2010) doi:10.1016/j.cmet.2010.08.006
